Target: Lsamp
Organism: Mus musculus (translated from human by orthology)
Identifier: Q3TYE5

Regulation collected from pathway and interaction resources:
1. Foxp3 (Forkhead box protein P3) regulates transcription of Lsamp [HTRIdb; PMID 20554955]
2. Binding partners, no direction known: Prnp [HPRD, SPIKE; PMID 15146195, 16713569]